A KEGG organism pathway
Organism: Prodigiosinella aquatilis (Prokaryotes > Bacteria > Enterobacteria > Prodigiosinella)
Derived from the reference map by orthology, which does not show that the pathway is active here.

[Reaction sequence 1]
1. D-Erythrose 4-phosphate <=> 4-Phospho-D-erythronate. D-Erythrose 4-phosphate + NAD+ + H2O <=> 4-Phospho-D-erythronate + NADH + H+ (R01825, EC 1.2.1.72). Catalysed by D-erythrose 4-phosphate dehydrogenase: epd (PCO85_19865).
2. 4-Phospho-D-erythronate <=> 2-Oxo-3-hydroxy-4-phosphobutanoate. 4-Phospho-D-erythronate + NAD+ <=> 2-Oxo-3-hydroxy-4-phosphobutanoate + NADH + H+ (R04210, EC 1.1.1.290). Catalysed by erythronate-4-phosphate dehydrogenase: pdxB (PCO85_15165).
3. 2-Oxo-3-hydroxy-4-phosphobutanoate <=> O-Phospho-4-hydroxy-L-threonine. O-Phospho-4-hydroxy-L-threonine + 2-Oxoglutarate <=> 2-Oxo-3-hydroxy-4-phosphobutanoate + L-Glutamate (R05085, EC 2.6.1.52). Catalysed by phosphoserine aminotransferase: PCO85_00655, serC (PCO85_09195).
4. O-Phospho-4-hydroxy-L-threonine => 2-Amino-3-oxo-4-phosphonooxybutyrate. O-Phospho-4-hydroxy-L-threonine + NAD+ <=> 2-Amino-3-oxo-4-phosphonooxybutyrate + NADH + H+ (R05681, EC 1.1.1.262). Catalysed by 4-hydroxythreonine-4-phosphate dehydrogenase: pdxA (PCO85_19590).
5. 2-Amino-3-oxo-4-phosphonooxybutyrate => 3-Amino-2-oxopropyl phosphate. 2-Amino-3-oxo-4-phosphonooxybutyrate <=> 3-Amino-2-oxopropyl phosphate + CO2 (R07406, EC 1.1.1.262). Catalysed by 4-hydroxythreonine-4-phosphate dehydrogenase: pdxA.
6. 3-Amino-2-oxopropyl phosphate => Pyridoxine phosphate. 3-Amino-2-oxopropyl phosphate + 1-Deoxy-D-xylulose 5-phosphate <=> Pyridoxine phosphate + Orthophosphate + 2 H2O (R05838, EC 2.6.99.2). Catalysed by pyridoxine 5-phosphate synthase: pdxJ (PCO85_16700).
7. Pyridoxine phosphate => Pyridoxal phosphate. Pyridoxine phosphate + Oxygen <=> Hydrogen peroxide + Pyridoxal phosphate (R00278, EC 1.4.3.5). Catalysed by pyridoxamine 5'-phosphate oxidase: pdxH (PCO85_12230).

[Further reactions]
- O-Phospho-4-hydroxy-L-threonine => 4-Hydroxy-L-threonine. O-Phospho-4-hydroxy-L-threonine + H2O <=> 4-Hydroxy-L-threonine + Orthophosphate (R05086, EC 4.2.3.1). Catalysed by threonine synthase: thrC (PCO85_19730).
- Pyridoxal => Pyridoxal phosphate. ATP + Pyridoxal <=> ADP + Pyridoxal phosphate (R00174, EC 2.7.1.35). Catalysed by pyridoxine kinase: pdxY (PCO85_12220).
- Pyridoxal phosphate => Pyridoxal. Pyridoxal phosphate + H2O <=> Pyridoxal + Orthophosphate (R00173, EC 3.1.3.74). Catalysed by pyridoxal phosphatase: PCO85_07520; sugar-phosphatase / pyridoxal phosphatase: yigL (PCO85_21370).
- Pyridoxine <=> Pyridoxal. Pyridoxine + Oxygen <=> Pyridoxal + Hydrogen peroxide (R01711, EC 1.4.3.5). Catalysed by pyridoxamine 5'-phosphate oxidase: pdxH.
- Pyridoxine => Pyridoxine phosphate. ATP + Pyridoxine <=> ADP + Pyridoxine phosphate (R01909, EC 2.7.1.35). Catalysed by pyridoxine kinase: pdxY.
- Pyridoxine phosphate => Pyridoxine. Pyridoxine + Orthophosphate <=> Pyridoxine phosphate + H2O (R01911, EC 3.1.3.74). Catalysed by sugar-phosphatase / pyridoxal phosphatase: yigL.
- Pyridoxamine phosphate => Pyridoxal phosphate. Pyridoxamine phosphate + H2O + Oxygen <=> Pyridoxal phosphate + Ammonia + Hydrogen peroxide (R00277, EC 1.4.3.5). Catalysed by pyridoxamine 5'-phosphate oxidase: pdxH.
- Pyridoxamine <=> Pyridoxal. Pyridoxamine + H2O + Oxygen <=> Pyridoxal + Ammonia + Hydrogen peroxide (R01710, EC 1.4.3.5). Catalysed by pyridoxamine 5'-phosphate oxidase: pdxH.
- Pyridoxamine => Pyridoxamine phosphate. ATP + Pyridoxamine <=> ADP + Pyridoxamine phosphate (R02493, EC 2.7.1.35). Catalysed by pyridoxine kinase: pdxY.

This pathway is Vitamin B6 metabolism - Prodigiosinella aquatilis.
KEGG pathway prod00750
Class: Metabolism > Metabolism of cofactors and vitamins

[Modules complete in this genome]
- Pyridoxal phosphate biosynthesis, erythrose-4P => pyridoxal-P (M00124)
